A KEGG organism pathway
Organism: Auricularia subglabra (Eukaryotes > Fungi > Basidiomycetes > Agaricomycetes)
Derived from the reference map by orthology, which does not show that the pathway is active here.

Reaction sequence 1
(1) Palmitoyl-CoA => 3-Dehydrosphinganine. Palmitoyl-CoA + L-Serine <=> 3-Dehydrosphinganine + CoA + CO2 (R01281, EC 2.3.1.50). Catalysed by serine palmitoyltransferase: AURDEDRAFT_111406, AURDEDRAFT_111536.
(2) 3-Dehydrosphinganine => Sphinganine. Sphinganine + NADP+ <=> 3-Dehydrosphinganine + NADPH + H+ (R02978, EC 1.1.1.102). Catalysed by 3-dehydrosphinganine reductase: AURDEDRAFT_115699, AURDEDRAFT_138268.
(3) Sphinganine => Dihydroceramide. Acyl-CoA + Sphinganine <=> CoA + Dihydroceramide (R06517, EC 2.3.1.297). Catalysed by very-long-chain ceramide synthase: AURDEDRAFT_110422, AURDEDRAFT_110423, AURDEDRAFT_60887.
(4) Dihydroceramide => N-Acylsphingosine. Dihydroceramide + 2 Ferrocytochrome b5 + Oxygen + 2 H+ <=> N-Acylsphingosine + 2 Ferricytochrome b5 + 2 H2O (R06519, EC 1.14.19.17). Catalysed by sphingolipid 4-desaturase/C4-monooxygenase: AURDEDRAFT_116234.
(5) N-Acylsphingosine => Sphingosine. N-Acylsphingosine + H2O <=> Fatty acid + Sphingosine (R01494, EC 3.5.1.23). Catalysed by neutral ceramidase: AURDEDRAFT_116358.

Reaction sequence 2
(1) Sphingosine => Sphingosine 1-phosphate. Sphingosine + ATP <=> Sphingosine 1-phosphate + ADP (R01926, EC 2.7.1.91). Catalysed by sphingosine kinase: AURDEDRAFT_96953.
(2) Sphingosine 1-phosphate => Ethanolamine phosphate. Sphingosine 1-phosphate <=> Ethanolamine phosphate + Hexadecenal (R06516, EC 4.1.2.27). Catalysed by sphinganine-1-phosphate aldolase: AURDEDRAFT_111351.

Further reactions
- Dihydroceramide => Sphinganine. Dihydroceramide + H2O <=> Fatty acid + Sphinganine (R06518, EC 3.5.1.23). Catalysed by dihydroceramidase: AURDEDRAFT_109566, AURDEDRAFT_110191; neutral ceramidase: AURDEDRAFT_116358.
- Sphinganine => Sphinganine 1-phosphate. ATP + Sphinganine <=> ADP + Sphinganine 1-phosphate (R02976, EC 2.7.1.91). Catalysed by sphingosine kinase: AURDEDRAFT_96953.
- Sphinganine 1-phosphate => Ethanolamine phosphate. Sphinganine 1-phosphate <=> Ethanolamine phosphate + Hexadecanal (R02464, EC 4.1.2.27). Catalysed by sphinganine-1-phosphate aldolase: AURDEDRAFT_111351.
- Sphinganine 1-phosphate => Sphinganine. Sphinganine 1-phosphate + H2O <=> Sphinganine + Orthophosphate (R06520, EC 3.1.3.4, 3.1.3.-). Catalysed by dihydrosphingosine 1-phosphate phosphatase: AURDEDRAFT_114735.
- Sphinganine => Phytosphingosine. Sphinganine + 2 Ferrocytochrome b5 + Oxygen + 2 H+ <=> Phytosphingosine + 2 Ferricytochrome b5 + H2O (R06525, EC 1.14.18.5). Catalysed by sphinganine C4-monooxygenase: AURDEDRAFT_88980.
- Phytosphingosine => Phytoceramide. C26-CoA + Phytosphingosine <=> CoA + Phytoceramide (R06527, EC 2.3.1.297). Catalysed by very-long-chain ceramide synthase: AURDEDRAFT_110422, AURDEDRAFT_110423, AURDEDRAFT_60887.
- Phytoceramide => Phytosphingosine. Phytoceramide + H2O <=> Fatty acid + Phytosphingosine (R06528, EC 3.5.1.23). Catalysed by neutral ceramidase: AURDEDRAFT_116358.
- Dihydroceramide => Phytoceramide. Dihydroceramide + 2 Ferrocytochrome b5 + Oxygen + 2 H+ <=> Phytoceramide + 2 Ferricytochrome b5 + H2O (R06526, EC 1.14.18.5). Catalysed by sphinganine C4-monooxygenase: AURDEDRAFT_88980.
- Sphingomyelin => N-Acylsphingosine. Sphingomyelin + H2O <=> N-Acylsphingosine + Choline phosphate (R02541, EC 3.1.4.12). Catalysed by sphingomyelin phosphodiesterase: AURDEDRAFT_182405, AURDEDRAFT_84218; sphingomyelin phosphodiesterase 2: AURDEDRAFT_180595.
- Digalactosylceramide => Galactosylceramide. Digalactosylceramide + H2O <=> Galactosylceramide + D-Galactose (R04019, EC 3.2.1.22). Catalysed by alpha-galactosidase: AURDEDRAFT_105284, AURDEDRAFT_157470.
- Gangliotriaosylceramide-II3 sulfate => Lactosylceramide sulfate. Gangliotriaosylceramide-II3 sulfate + H2O <=> Lactosylceramide sulfate + N-Acetyl-D-galactosamine (R12963, EC 3.2.1.52). Catalysed by hexosaminidase: AURDEDRAFT_112216, AURDEDRAFT_136453, AURDEDRAFT_86789, AURDEDRAFT_99775.
- Globoside => alpha-D-Galactosyl-(1->4)-beta-D-galactosyl-(1->4)-beta-D-glucosyl-(1<->1)-ceramide. alpha-D-Galactosyl-(1->4)-beta-D-galactosyl-(1->4)-beta-D-glucosyl-(1<->1)-ceramide + N-Acetyl-D-galactosamine <=> Globoside + H2O (R04184, EC 3.2.1.52). Catalysed by hexosaminidase: AURDEDRAFT_112216, AURDEDRAFT_136453, AURDEDRAFT_86789, AURDEDRAFT_99775.
- alpha-D-Galactosyl-(1->4)-beta-D-galactosyl-(1->4)-beta-D-glucosyl-(1<->1)-ceramide => Lactosylceramide. alpha-D-Galactosyl-(1->4)-beta-D-galactosyl-(1->4)-beta-D-glucosyl-(1<->1)-ceramide + H2O <=> D-Galactose + Lactosylceramide (R03618, EC 3.2.1.22). Catalysed by alpha-galactosidase: AURDEDRAFT_105284, AURDEDRAFT_157470.
- N-Acetyl-D-galactosaminyl-(N-acetylneuraminyl)-D-galactosyl-D-glucosylceramide => GM3. N-Acetyl-D-galactosaminyl-(N-acetylneuraminyl)-D-galactosyl-D-glucosylceramide + H2O <=> GM3 + N-Acetyl-D-galactosamine (R04586, EC 3.2.1.52). Catalysed by hexosaminidase: AURDEDRAFT_112216, AURDEDRAFT_136453, AURDEDRAFT_86789, AURDEDRAFT_99775.
- GA2 => Lactosylceramide. GA2 + H2O <=> Lactosylceramide + N-Acetyl-D-galactosamine (R03492, EC 3.2.1.52). Catalysed by hexosaminidase: AURDEDRAFT_112216, AURDEDRAFT_136453, AURDEDRAFT_86789, AURDEDRAFT_99775.

Name of this pathway: Sphingolipid metabolism - Auricularia subglabra
KEGG pathway adl00600
Class: Metabolism > Lipid metabolism

Modules complete in this genome
- Sphingosine biosynthesis (M00099)
- Sphingosine degradation (M00100)
- Ceramide biosynthesis (M00094)
